Vesicle trafficking > retrograde trafficking > Coat protein I (COPI) coatomer machinery > coat protein complex > cargo adaptor F-subcomplex > subunit delta
Solanum tuberosum, MapMan bin assignment (Mercator4 v7, UniTato)

Identifier: 22.2.1.1.4.3
Parent bin: Vesicle trafficking > retrograde trafficking > Coat protein I (COPI) coatomer machinery > coat protein complex > cargo adaptor F-subcomplex

Genes assigned to this bin (2):
- Soltu.DM.01G042420
- Soltu.DM.10G008160
